OLR1
Organism: Bos taurus
Protein name: Oxidized low-density lipoprotein receptor 1

Ligands in cell-cell communication lists:
1. APOB: listed by ConnectomeDB2025; inferred from the human pair; PMID 9763524
2. CRP: listed by ConnectomeDB2025; inferred from the human pair; PMID 21821723